Organism: Musa balbisiana
Source: MbalbisianaCyc enzyme list, placed on PMN pathways by enzyme name (computationally predicted pathway/genome database)

Reactions in order:
1. UDP-α-D-galactose <=> UDP-α-D-glucose (EC 5.1.3.2)
   enzyme: UDP-glucose 4-epimerase, encoded by ITC1587_BCHR3_G06934, ITC1587_BCHR6_G17046, ITC1587_BCHR4_G08636, ITC1587_BCHR6_G17586, ITC1587_BCHR8_G21978, ITC1587_BCHR8_G21983, ITC1587_BCHR1_G00316, ITC1587_BCHR8_G24453, ITC1587_BCHR1_G01654, ITC1587_BCHR5_G12484, ITC1587_BCHR9_G25080, ITC1587_BCHR5_G12882, ITC1587_BCHR9_G25579
   follows step 4
2. β-D-galactopyranose => α-D-galactopyranose (EC 5.1.3.3)
   enzyme: aldose 1-epimerase, encoded by ITC1587_BCHR9_G26037, ITC1587_BCHR5_G14213, ITC1587_BCHR6_G16896, ITC1587_BCHR8_G25052
3. α-D-galactopyranose + ATP => H+ + α-D-galactose 1-phosphate + ADP (EC 2.7.1.6)
   enzyme: galactokinase, encoded by ITC1587_BCHR8_G21983, ITC1587_BCHR1_G00316
4. UDP-α-D-glucose + α-D-galactose 1-phosphate => UDP-α-D-galactose + α-D-glucopyranose 1-phosphate (EC 2.7.7.12)
   enzyme: UDP-glucose:alpha-D-galactose-1-phosphate uridylyltransferase, encoded by ITC1587_BCHR5_G11902
   follows step 1
5. α-D-glucopyranose 1-phosphate <=> D-glucopyranose 6-phosphate (EC 5.4.2.2)
   enzyme: phosphoglucomutase, encoded by ITC1587_BCHR2_G03705, ITC1587_BCHR10_G29937, ITC1587_BCHR11_G31733, ITC1587_BCHR8_G23675, ITC1587_BCHR8_G24756

Genes (23): ITC1587_BCHR3_G06934, ITC1587_BCHR6_G17046, ITC1587_BCHR4_G08636, ITC1587_BCHR6_G17586, ITC1587_BCHR8_G21978, ITC1587_BCHR8_G21983, ITC1587_BCHR1_G00316, ITC1587_BCHR8_G24453, ITC1587_BCHR1_G01654, ITC1587_BCHR5_G12484, ITC1587_BCHR9_G25080, ITC1587_BCHR5_G12882, ITC1587_BCHR9_G25579, ITC1587_BCHR9_G26037, ITC1587_BCHR5_G14213, ITC1587_BCHR6_G16896, ITC1587_BCHR8_G25052, ITC1587_BCHR5_G11902, ITC1587_BCHR2_G03705, ITC1587_BCHR10_G29937, ITC1587_BCHR11_G31733, ITC1587_BCHR8_G23675, ITC1587_BCHR8_G24756

This is the pathway D-galactose degradation I (Leloir pathway)

Identifier: PWY-6317
Synonyms: Leloir pathway
Pathway class: Galactose Degradation
Linked pathways: β-D-galactopyranose -> lactose degradation III; α-D-glucopyranose 1-phosphate -> glucose and glucose-1-phosphate degradation; D-glucopyranose 6-phosphate -> glycolysis I (from glucose 6-phosphate)
Evidence in the reference record: experimental

Summary (from the reference record of this pathway):
Summary from MetaCyc: The enzymes of the Leloir pathway (here named galactose degradation I (Leloir pathway)) catalyze the conversion of D-galactose to the more metabolically versatile D-glucopyranose 6-phosphate. This pathway is required since galactose itself cannot be used for glycolysis directly. In most organisms five enzymes are required to catalyze this conversion: a galactose-1-epimerase, a galactokinase, a galactose-1-phosphate uridylyltransferase, a UDP-glucose 4-epimerase, and a β-phosphoglucomutase. Galactose-1-epimerase participates by producing the galactokinase substrate α-D-galactose from its β-anomer [PMID 8647345]. The only product of this pathway is β-D-glucose 6-phosphate. The other product, UDP-α-D-glucose, is consumed by galactose-1-phosphate uridylyltransferase, forming a cycle. The cycle requires an initial amount of UDP-α-D-glucose, which is produced by EC 2.7.7.9, UTP—glucose-1-phosphate uridylyltransferase. The only difference between this pathway and the one described in D-galactose degradation V (Leloir pathway) is at the end of the pathway. Here α-D-glucose 1-phosphate first mutarotates spontaneously to form β-D-glucose 1-phosphate, which is converted to β-D-glucose 6-phosphate by EC 5.4.2.6, β-phosphoglucomutase. In D-galactose degradation V (Leloir pathway) α-D-glucose 1-phosphate is converted directly to D-glucopyranose 6-phosphate by the action of EC 5.4.2.2, phosphoglucomutase (α-D-glucose-1,6-bisphosphate-dependent) or EC 5.4.2.5, phosphoglucomutase (glucose-cofactor).
